Ectoine biosynthesis in Photobacterium indicum

Class: Amine and polyamine biosynthesis. Proteins placed by automatic annotation (unreviewed entries).

Sub-pathway: L-ectoine from L-aspartate 4-semialdehyde
Step 1 of 3: diaminobutyrate--2-oxoglutarate transaminase (EC 2.6.1.76). Genes: ectB (C9J47_15660, A0A2T3L7C5)
  L-2,4-diaminobutanoate + 2-oxoglutarate = L-aspartate 4-semialdehyde + L-glutamate [RHEA:11160]
Step 2 of 3: diaminobutyrate acetyltransferase (EC 2.3.1.178). Genes: ectA (C9J47_15665, A0A2T3L7C6)
  L-2,4-diaminobutanoate + acetyl-CoA = (2S)-4-acetamido-2-aminobutanoate + CoA + H(+) [RHEA:16901]
Step 3 of 3: ectoine synthase (EC 4.2.1.108). Genes: ectC (C9J47_15655, A0A2T3L7C2)
  (2S)-4-acetamido-2-aminobutanoate = L-ectoine + H2O [RHEA:17281]
